MapMan bin: Protein homeostasis > proteolysis > metallopeptidase activities > FtsH endopeptidase activities
Species: Selaginella moellendorffii
Database: MapMan bin assignment (PLAZA 5.0)
Identifier: 19.4.5.8
Parent bin: Protein homeostasis > proteolysis > metallopeptidase activities
Child terms with annotated genes: Protein homeostasis > proteolysis > metallopeptidase activities > FtsH endopeptidase activities > FtsH mitochondrial protease complexes (5); Protein homeostasis > proteolysis > metallopeptidase activities > FtsH endopeptidase activities > FtsH plastidial protease complexes (4)

Protein homeostasis > proteolysis > metallopeptidase activities > FtsH endopeptidase activities > FtsH mitochondrial protease complexes (5):
- SMO137G0299
- SMO367G1022
- SMO198G0029
- SMO364G0495
- SMO340G0208

Protein homeostasis > proteolysis > metallopeptidase activities > FtsH endopeptidase activities > FtsH plastidial protease complexes (4):
SMO351G0531 SMO143G0330 SMO367G1037 SMO164G0126
